Carbohydrate metabolism > nucleotide sugar biosynthesis > UDP-D-glucuronic acid biosynthesis > myo-inositol oxidation pathway (MIOP) > D-glucuronic acid kinase
Beta vulgaris subsp. vulgaris, MapMan bin assignment (MapMan store resource 534)

Identifier: 3.13.3.2.2
Parent bin: Carbohydrate metabolism > nucleotide sugar biosynthesis > UDP-D-glucuronic acid biosynthesis > myo-inositol oxidation pathway (MIOP)

Genes assigned to this bin (1):
- bv6_143960_yapp
